Trehalose biosynthesis in Methylobacterium symbioticum

Class: Glycan biosynthesis. Proteins placed by automatic annotation (unreviewed entries).

Member: trehalose-phosphatase (EC 3.1.3.12). Genes: otsB (MET9862_02542, A0A509ECR6)
  alpha,alpha-trehalose 6-phosphate + H2O = alpha,alpha-trehalose + phosphate [RHEA:23420]
Other members. Genes: treZ (MET9862_03231, A0A509EEE2)
